Lysine metabolism in Coprobacillus sp 29 1
Subsystem of AGORA2 Coprobacillus sp 29 1, a genome-scale metabolic model of Coprobacillus sp 29 1, version 2.01. It holds 9 reactions and 10 genes.

1. 4-hydroxy-tetrahydrodipicolinate synthase (4HTHDS)
   L-Aspartate 4-semialdehyde + Pyruvate ⇌ 4-hydroxy-tetrahydrodipicolinate + H2O + H+  (cytosol)
   Genes: 469596.3.1927.peg or 469596.3.2573.peg

2. 4-hydroxy-tetrahydrodipicolinate reductase (4HTHDR)
   4-hydroxy-tetrahydrodipicolinate + H+ + NADH ⇌ H2O + NAD+ + 2,3,4,5-Tetrahydrodipicolinate  (cytosol)
   Genes: 469596.3.1926.peg

3. L,L-diaminopimelate aminotransferase (irreversible) (26DAPLLATi)
   L-glutamate + H2O + H+ + 2,3,4,5-Tetrahydrodipicolinate → LL-2,6-Diaminoheptanedioate + 2-Oxoglutarate  (cytosol)
   Genes: 469596.3.869.peg

4. diaminopimelate epimerase (DAPE), EC 5.1.1.7
   LL-2,6-Diaminoheptanedioate ⇌ meso-2,6-Diaminoheptanedioate  (cytosol)
   Genes: 469596.3.1296.peg

5. diaminopimelate decarboxylase (DAPDC), EC 4.1.1.20
   meso-2,6-Diaminoheptanedioate + H+ → CO2 + L-lysine  (cytosol)
   Genes: 469596.3.peg.1925

6. 5-aminopentanoate:2-oxoglutarate aminotransferase (APTNAT), EC 2.6.1.48
   5-Aminopentanoate + 2-Oxoglutarate ⇌ L-glutamate + 5-Oxopentanoate  (cytosol)

7. N-acetyl-L,L-diaminopimelate deacetylase irreversible (DAPDAi)
   H2O + N6-Acetyl-LL-2,6-diaminoheptanedioate → LL-2,6-Diaminoheptanedioate + Acetate  (cytosol)
   Genes: 469596.3.868_17.peg

8. dihydrodipicolinate synthase (DHDPS), EC 4.3.3.7
   L-Aspartate 4-semialdehyde + Pyruvate → 2,3-Dihydrodipicolinate + 2 H2O + H+  (cytosol)
   Genes: 469596.3.peg.1927 or 469596.3.peg.2573

9. dihydrodipicolinate reductase (NADPH) (DHDPRy), EC 1.3.1.26
   2,3-Dihydrodipicolinate + H+ + NADPH → NADP+ + 2,3,4,5-Tetrahydrodipicolinate  (cytosol)
   Genes: 469596.3.peg.1926